Organism: Brassica napus
Source: MapMan bin assignment (PLAZA 5.0)

Genes assigned to this bin (7):
A01p42060, A05p38980, A06p13370, A09p60370, C05p15830, C05p58010, C08p43860

MapMan bin: RNA biosynthesis > RNA polymerase II-dependent transcription > transcription co-activation > TAF module shared with SAGA/TFIId complexes > component TAF12
Identifier: 15.3.4.1.5
Parent bin: RNA biosynthesis > RNA polymerase II-dependent transcription > transcription co-activation > TAF module shared with SAGA/TFIId complexes
